Glutathione biosynthesis in Oceanibaculum pacificum

Class: Sulfur metabolism. Proteins placed by automatic annotation (unreviewed entries).

Sub-pathway: glutathione from L-cysteine and L-glutamate
Step 2 of 2: glutathione synthase (EC 6.3.2.3). Genes: gshB (AUP43_00145, A0A154WGY3)
  gamma-L-glutamyl-L-cysteine + glycine + ATP = glutathione + ADP + phosphate + H(+) [RHEA:13557]
